A KEGG organism pathway
Organism: Corynebacterium atrinae (Prokaryotes > Bacteria > Actinomycetota > Corynebacterium)
The steps and any description are KEGG's general ones. This genome's genes are matched to them by orthology.

Reaction sequence 1 (genes listed for only part of it):
(1) Phenylacetic acid => Phenylacetyl-CoA. ATP + Phenylacetic acid + CoA <=> AMP + Diphosphate + Phenylacetyl-CoA (R02539, EC 6.2.1.30). Catalysed by phenylacetate-CoA ligase: paaK (CATRI_12845).
(2) Phenylacetyl-CoA => 2-(1,2-Epoxy-1,2-dihydrophenyl)acetyl-CoA. Phenylacetyl-CoA + Oxygen + NADPH + H+ <=> 2-(1,2-Epoxy-1,2-dihydrophenyl)acetyl-CoA + H2O + NADP+ (R09838, EC 1.14.13.149). Catalysed by ring-1,2-phenylacetyl-CoA epoxidase subunit PaaA: paaA (CATRI_12860); ring-1,2-phenylacetyl-CoA epoxidase subunit PaaB: paaB (CATRI_12865); ring-1,2-phenylacetyl-CoA epoxidase subunit PaaC: paaC (CATRI_12870); ring-1,2-phenylacetyl-CoA epoxidase subunit PaaD: paaD (CATRI_12875); ring-1,2-phenylacetyl-CoA epoxidase subunit PaaE: paaE (CATRI_12880).
(3) 2-(1,2-Epoxy-1,2-dihydrophenyl)acetyl-CoA => 2-Oxepin-2(3H)-ylideneacetyl-CoA. Reaction R09837. No gene is listed for this step.
(4) 2-Oxepin-2(3H)-ylideneacetyl-CoA => 3-Oxo-5,6-dehydrosuberyl-CoA semialdehyde. 2-Oxepin-2(3H)-ylideneacetyl-CoA + H2O <=> 3-Oxo-5,6-dehydrosuberyl-CoA semialdehyde (R09836, EC 3.3.2.12). Catalysed by oxepin-CoA hydrolase / 3-oxo-5,6-dehydrosuberyl-CoA semialdehyde dehydrogenase: paaZ (CATRI_12910).
(5) 3-Oxo-5,6-dehydrosuberyl-CoA semialdehyde => 3-Oxo-5,6-dehydrosuberyl-CoA. 3-Oxo-5,6-dehydrosuberyl-CoA semialdehyde + NADP+ + H2O <=> 3-Oxo-5,6-dehydrosuberyl-CoA + NADPH + H+ (R09820, EC 1.2.1.91). Catalysed by oxepin-CoA hydrolase / 3-oxo-5,6-dehydrosuberyl-CoA semialdehyde dehydrogenase: paaZ.
(6) 3-Oxo-5,6-dehydrosuberyl-CoA => 5-Carboxy-2-pentenoyl-CoA. Reaction R09839. No gene is listed for this step.
(7) 5-Carboxy-2-pentenoyl-CoA => (3S)-3-Hydroxyadipyl-CoA. Reaction R06942. No gene is listed for this step.
(8) (3S)-3-Hydroxyadipyl-CoA => 3-Oxoadipyl-CoA. (3S)-3-Hydroxyadipyl-CoA + NAD+ <=> 3-Oxoadipyl-CoA + NADH + H+ (R06941, EC 1.1.1.157). Catalysed by 3-hydroxybutyryl-CoA dehydrogenase: mmgB (CATRI_12900).
(9) 3-Oxoadipyl-CoA => Succinyl-CoA. Reaction R00829. No gene is listed for this step.

Further reactions:
* Phenylacetyl-CoA => Phenylacetic acid. Phenylacetyl-CoA + H2O <=> Phenylacetic acid + CoA (R09840, EC 3.1.2.-). Catalysed by acyl-CoA thioesterase: paaI (CATRI_12855).
* Phenylpyruvate <=> L-Phenylalanine. L-Phenylalanine + 2-Oxoglutarate <=> Phenylpyruvate + L-Glutamate (R00694, EC 2.6.1.9). Catalysed by histidinol-phosphate aminotransferase: pat (CATRI_00835), hisC (CATRI_08490).
* 2-Phenylacetamide => Phenylacetic acid. 2-Phenylacetamide + H2O <=> Phenylacetic acid + Ammonia (R02540, EC 3.5.1.4). Catalysed by amidase: nylA (CATRI_12545).

Name of this pathway: Phenylalanine metabolism - Corynebacterium atrinae
KEGG pathway catr00360
Class: Metabolism > Amino acid metabolism
